Protein modification > phosphorylation > TKL protein kinase superfamily > LRR-VIII protein kinase families
Daucus carota, MapMan bin assignment (PLAZA 5.0)

Identifier: 18.4.1.8
Parent bin: Protein modification > phosphorylation > TKL protein kinase superfamily
Child terms with annotated genes: Protein modification > phosphorylation > TKL protein kinase superfamily > LRR-VIII protein kinase families > protein kinase (LRR-VIII-1) (7); Protein modification > phosphorylation > TKL protein kinase superfamily > LRR-VIII protein kinase families > protein kinase (LRR-VIII-2) (1)

Protein modification > phosphorylation > TKL protein kinase superfamily > LRR-VIII protein kinase families > protein kinase (LRR-VIII-1) (7):
- DCAR_018581
- DCAR_029512
- DCAR_028503
- DCAR_001957
- DCAR_001875
- DCAR_023965
- DCAR_003264

Protein modification > phosphorylation > TKL protein kinase superfamily > LRR-VIII protein kinase families > protein kinase (LRR-VIII-2) (1):
- DCAR_005176
